Organism: Auricularia subglabra TFB-10046 SS5. Proteins placed by automatic annotation (unreviewed entries).

Member: aldose 1-epimerase (EC 5.1.3.3). Genes: AURDEDRAFT_140550 (J0D6S1)
  alpha-D-glucose = beta-D-glucose [RHEA:10264]

Pathway: hexose metabolism (carbohydrate metabolism) in Auricularia subglabra TFB-10046 SS5.
